Pathway: alpha-Linolenic acid metabolism - Amycolatopsis rhabdoformis
KEGG pathway arhd00592
Organism: Amycolatopsis rhabdoformis (Prokaryotes > Bacteria > Actinomycetota > Amycolatopsis)
Projected from a reference pathway through KEGG orthologs, so not all of it need apply to this organism.
Only part of this genome's gene assignments is listed here.
Class: Metabolism > Lipid metabolism

Reactions:
* OPC8-CoA => trans-2-Enoyl-OPC8-CoA. OPC8-CoA + FAD <=> trans-2-Enoyl-OPC8-CoA + FADH2 (R07888, EC 1.3.3.6). Catalysed by acyl-CoA oxidase: VSH64_29755.
* 3-Oxo-OPC8-CoA => OPC6-CoA. OPC6-CoA + Acetyl-CoA <=> CoA + 3-Oxo-OPC8-CoA (R07891, EC 2.3.1.16). Catalysed by acetyl-CoA acyltransferase: VSH64_02505.
* OPC6-CoA => trans-2-Enoyl-OPC6-CoA. OPC6-CoA + FAD <=> trans-2-Enoyl-OPC6-CoA + FADH2 (R07892, EC 1.3.3.6). Catalysed by acyl-CoA oxidase: VSH64_29755.
* 3-Oxo-OPC6-CoA => OPC4-CoA. OPC4-CoA + Acetyl-CoA <=> CoA + 3-Oxo-OPC6-CoA (R07895, EC 2.3.1.16). Catalysed by acetyl-CoA acyltransferase: VSH64_02505.
* OPC4-CoA => trans-2-Enoyl-OPC4-CoA. OPC4-CoA + FAD <=> trans-2-Enoyl-OPC4-CoA + FADH2 (R07896, EC 1.3.3.6). Catalysed by acyl-CoA oxidase: VSH64_29755.
* 3-Oxo-OPC4-CoA => (+)-7-Isojasmonic acid CoA. (+)-7-Isojasmonic acid CoA + Acetyl-CoA <=> CoA + 3-Oxo-OPC4-CoA (R07899, EC 2.3.1.16). Catalysed by acetyl-CoA acyltransferase: VSH64_02505.
